# Multi-process regulation > phosphatidylinositol and inositol phosphate system > degradation > phosphatidylinositol 3-phosphate phosphatase (MTM)

Organism: Gossypium hirsutum
Source: MapMan bin assignment (PLAZA 5.0)

Genes assigned to this bin (4):
Gohir.A01G129200, Gohir.D01G118800, Gohir.D12G087300, Gohir.A12G088900

Identifier: 27.5.2.6
Parent bin: Multi-process regulation > phosphatidylinositol and inositol phosphate system > degradation
